One carbon pool by folate - Gemmatimonas groenlandica
KEGG pathway ggr00670
Organism: Gemmatimonas groenlandica (Prokaryotes > Bacteria > Gemmatimonadota > Gemmatimonas)
Projected from a reference pathway through KEGG orthologs, so not all of it need apply to this organism.
Only part of this genome's gene assignments is listed here.
Class: Metabolism > Metabolism of cofactors and vitamins

## Cysteine biosynthesis, homocysteine + serine => cysteine (module M00338, complete in this genome)
1. L-Serine + L-Homocysteine => L-Cystathionine. L-Serine + L-Homocysteine <=> L-Cystathionine + H2O (R01290, EC 4.2.1.22). Catalysed by cystathionine beta-synthase: HKW67_15895.
2. L-Cystathionine => L-Cysteine. L-Cystathionine + H2O <=> L-Cysteine + Ammonia + 2-Oxobutanoate (R01001, EC 4.4.1.1). Catalysed by cystathionine gamma-lyase: HKW67_02330.

## Further reactions
5-Methyltetrahydrofolate <=> Tetrahydrofolate. 5-Methyltetrahydrofolate + L-Homocysteine <=> Tetrahydrofolate + L-Methionine (R00946, EC 2.1.1.13). Catalysed by 5-methyltetrahydrofolate--homocysteine methyltransferase: metH (HKW67_12255).
Tetrahydrofolate <=> 5,10-Methylenetetrahydrofolate. [Protein]-S8-aminomethyldihydrolipoyllysine + Tetrahydrofolate <=> Dihydrolipoylprotein + 5,10-Methylenetetrahydrofolate + Ammonia (R04125, EC 2.1.2.10). Catalysed by glycine cleavage system T protein (aminomethyltransferase): gcvT (HKW67_01965).
5,10-Methylenetetrahydrofolate <=> Tetrahydrofolate. 5,10-Methylenetetrahydrofolate + dUMP + NADPH + H+ <=> Tetrahydrofolate + dTMP + NADP+ (R06613, EC 2.1.1.148). Catalysed by thymidylate synthase (FAD): thyX (HKW67_12820).
5,10-Methenyltetrahydrofolate => Folinic acid. Folinic acid <=> 5,10-Methenyltetrahydrofolate + H2O (R02300, EC 2.1.2.10). Catalysed by glycine cleavage system T protein (aminomethyltransferase): gcvT.
5,10-Methenyltetrahydrofolate <=> 5-Formiminotetrahydrofolate. 5-Formiminotetrahydrofolate + H+ <=> 5,10-Methenyltetrahydrofolate + Ammonia (R02302, EC 4.3.1.4). Catalysed by glutamate formiminotransferase / formiminotetrahydrofolate cyclodeaminase: ftcD (HKW67_10395).
5-Formiminotetrahydrofolate <=> Tetrahydrofolate. 5-Formiminotetrahydrofolate + L-Glutamate <=> Tetrahydrofolate + N-Formimino-L-glutamate (R02287, EC 2.1.2.5). Catalysed by glutamate formiminotransferase / formiminotetrahydrofolate cyclodeaminase: ftcD.
5,10-Methenyltetrahydrofolate => Tetrahydrofolate. 5'-Phosphoribosylglycinamide + 5,10-Methenyltetrahydrofolate + H2O <=> 5'-Phosphoribosyl-N-formylglycinamide + Tetrahydrofolate (R04326, EC 2.1.2.2). Catalysed by phosphoribosylglycinamide formyltransferase 1: purN (HKW67_07985).
Folinic acid => Tetrahydrofolate. Folinic acid + L-Glutamate <=> Tetrahydrofolate + N-Formyl-L-glutamate (R03189, EC 2.1.2.5). Catalysed by glutamate formiminotransferase / formiminotetrahydrofolate cyclodeaminase: ftcD.
10-Formyltetrahydrofolate <=> Tetrahydrofolate. 10-Formyltetrahydrofolate + 5'-Phosphoribosylglycinamide <=> Tetrahydrofolate + 5'-Phosphoribosyl-N-formylglycinamide (R04325, EC 2.1.2.2). Catalysed by phosphoribosylglycinamide formyltransferase 1: purN.
10-Formyltetrahydrofolate <=> Tetrahydrofolate. 10-Formyltetrahydrofolate + 1-(5'-Phosphoribosyl)-5-amino-4-imidazolecarboxamide <=> Tetrahydrofolate + 1-(5'-Phosphoribosyl)-5-formamido-4-imidazolecarboxamide (R04560, EC 2.1.2.3). Catalysed by phosphoribosylaminoimidazolecarboxamide formyltransferase / IMP cyclohydrolase: purH (HKW67_07990).

## Other genes on the map
gcvP (HKW67_11125): glycine cleavage system P protein (glycine dehydrogenase) [K00281; EC 1.4.4.2]
lpdA (HKW67_11210): dihydrolipoyl dehydrogenase [K00382; EC 1.8.1.4]
lpdA (HKW67_12680): dihydrolipoyl dehydrogenase [K00382; EC 1.8.1.4]
gcvH (HKW67_11120): glycine cleavage system H protein [K02437]

## Modules complete in this genome
Cysteine biosynthesis, homocysteine + serine => cysteine (M00338)
Glycine cleavage system (M00621)
